One subsystem of Aeromonas_bestiarum_S9_bc9__testmultiplegenomes_RAST_fbamodel_SEED_model (TheMEMOLab/SalmonMicrobialGenomeAtlas_SMGA), a genome-scale metabolic model of Aeromonas bestiarum: 3 reactions and 3 genes.
The model file names no subsystems; reactions are grouped by the subsystem or pathway that their identifiers have in BiGG, VMH, KEGG or MetaCyc, so a group may be only a fragment of its pathway.

1. Sedoheptulose 1,7-bisphosphate D-glyceraldehyde-3-phosphate-lyase, EC 4.1.2.-, 4.1.2.13
   Sedoheptulose 1,7-bisphosphate <=> Glycerone-phosphate + D-Erythrose4-phosphate  (cytosol_0)
   Genes: Aeromonas_bestiarum_S9_bc9__testmultiplegenomes.RAST.CDS.2885

2. D Fructose 6 phosphate D glyceraldehyde 3 phosphate glycolaldehyde transferase, EC 2.2.1.1
   D-fructose-6-phosphate + Glyceraldehyde3-phosphate <=> D-Xylulose5-phosphate + D-Erythrose4-phosphate  (cytosol_0)
   Genes: Aeromonas_bestiarum_S9_bc9__testmultiplegenomes.RAST.CDS.354

3. ATP:D-ribulose-5-phosphate 1-phosphotransferase, EC 2.7.1.19
   ATP + D-Ribulose5-phosphate => ADP + H+ + D-Ribulose 1,5-bisphosphate  (cytosol_0)
   Genes: Aeromonas_bestiarum_S9_bc9__testmultiplegenomes.RAST.CDS.2681

Genes: Aeromonas_bestiarum_S9_bc9__testmultiplegenomes.RAST.CDS.2885, Aeromonas_bestiarum_S9_bc9__testmultiplegenomes.RAST.CDS.354, Aeromonas_bestiarum_S9_bc9__testmultiplegenomes.RAST.CDS.2681

Subsystem: Carbon fixation in photosynthetic organisms